L-proline biosynthesis in Micromonospora chersina

Class: Amino-acid biosynthesis. Proteins placed by automatic annotation (unreviewed entries).

Sub-pathway: L-glutamate 5-semialdehyde from L-glutamate
Step 1 of 2: glutamate 5-kinase (EC 2.7.2.11). Genes: proB (GA0070603_4663, A0A1C6VPQ6)
  L-glutamate + ATP = L-glutamyl 5-phosphate + ADP [RHEA:14877]
Step 2 of 2: glutamate-5-semialdehyde dehydrogenase (EC 1.2.1.41). Genes: proA (GA0070603_4662, A0A1C6VQ90)
  L-glutamate 5-semialdehyde + phosphate + NADP(+) = L-glutamyl 5-phosphate + NADPH + H(+) [RHEA:19541]

Sub-pathway: L-proline from L-glutamate 5-semialdehyde
Step 1 of 1: pyrroline-5-carboxylate reductase (EC 1.5.1.2). Genes: proC (GA0070603_5726, A0A1C6VYE3)
  L-proline + NADP(+) = (S)-1-pyrroline-5-carboxylate + NADPH + 2 H(+) [RHEA:14109]
  L-proline + NAD(+) = (S)-1-pyrroline-5-carboxylate + NADH + 2 H(+) [RHEA:14105]

Not placed at a step:
Other members. Genes: GA0070603_5039 (A0A1C6VSP8)
